A KEGG organism pathway
Organism: Vibrio lentus (Prokaryotes > Bacteria > other Gammaproteobacteria > Vibrio)
The steps and any description are KEGG's general ones. This genome's genes are matched to them by orthology.

## Genes
- ISX51_21270: phospholipase

Name of this pathway: Ether lipid metabolism - Vibrio lentus
KEGG pathway vle00565
Class: Metabolism > Lipid metabolism
